1-deoxy-D-xylulose 5-phosphate biosynthesis in Desulfurispirillum indicum S5

Class: Metabolic intermediate biosynthesis. Proteins placed by automatic annotation (unreviewed entries).

Sub-pathway: 1-deoxy-D-xylulose 5-phosphate from D-glyceraldehyde 3-phosphate and pyruvate
Step 1 of 1: 1-deoxy-D-xylulose-5-phosphate synthase (EC 2.2.1.7). Genes: dxs (Selin_1626, E6W0D8)
  D-glyceraldehyde 3-phosphate + pyruvate + H(+) = 1-deoxy-D-xylulose 5-phosphate + CO2 [RHEA:12605]
